A KEGG organism pathway
Organism: Helicoverpa armigera (cotton bollworm) (Eukaryotes > Animals > Insects > Lepidoptera)
Genes are placed on KEGG's reference pathway by orthology. The organism may not use every step.

[Interactions and regulation (reference wiring, genes placed by orthology)]
- Fng activates and inhibits N.
- N activates dx.
- N is linked to Su(H) via Notch intracellular domain.
- Su(H) binds Bx42.
- Su(H) induces expression of Hey.
- Delta activates N.
- Ser activates and inhibits N.
- Tace activates N.
- numb inhibits N.
- The complex of aph-1 + Psn + pen-2 + Nct activates N.
- nej/Gcn5 activates Su(H).
- dsh inhibits N.
- spen inhibits Su(H).
- The complex of HDAC1 + 110380909 [CTBP]/135116664 [CTBP] + H inhibits Su(H).
- The complex of HDAC1 + Gro/126055738 [GRO] + H inhibits Su(H).
- The complex of HDAC1 + 110375684 [CIR] inhibits Su(H).
- Atx-1 inhibits Su(H).

[Genes]
- dsh (110381929): segment polarity protein dishevelled [K02353]
- N (110379649): Notch 1 [K02599]
- 110380909: C-terminal-binding protein isoform X1 [K04496; EC 1.1.1.428]
- 135116664: C-terminal-binding protein-like isoform X2 [K04496; EC 1.1.1.428]
- Gro (110384216): LOW QUALITY PROTEIN: protein groucho [K04497]
- 126055738: protein groucho isoform X1 [K04497]
- nej (110370968): LOW QUALITY PROTEIN: CREB-binding protein [K04498; EC 2.3.1.48]
- Psn (110373378): presenilin homolog isoform X1 [K04505; EC 3.4.23.-]
- Fng (110371554): fringe [K05948; EC 2.4.1.222]
- Delta (110373726): delta [K06051]
- Ser (110374238): jagged-1 [K06052]
- Su(H) (110373069): suppressor of hairless protein [K06053]
- numb (110370669): protein numb isoform X1 [K06057]
- dx (110380878): deltex [K06058; EC 2.3.2.27]
- Tace (110384278): ADAM 17-like protease [K06059; EC 3.4.24.86]
- Gcn5 (110372952): histone acetyltransferase KAT2A [K06062; EC 2.3.1.48]
- Bx42 (110382634): SNW domain-containing protein 1 [K06063]
- H (110376415): hairless [K06064]
- 110375684: CBF1 interacting corepressor [K06066]
- HDAC1 (110370102): histone deacetylase HDAC1 [K06067; EC 3.5.1.98]
- pen-2 (110377846): presenilin enhancer 2 [K06170]
- Nct (110371129): nicastrin [K06171]
- aph-1 (110375970): gamma-secretase subunit APH-1 [K06172]
- Hey (110381699): hairy/enhancer-of-split related with YRPW motif protein [K09091]
- Atx-1 (110378061): ataxin-1 [K23616]
- spen (110375379): LOW QUALITY PROTEIN: protein split ends [K25100]

The pathway described above: Notch signaling pathway - Helicoverpa armigera (cotton bollworm)
KEGG pathway haw04330
Class: Environmental Information Processing > Signal transduction
